Protein modification > phosphorylation > TKL protein kinase superfamily > protein kinase (L-lectin)
Calamus simplicifolius, MapMan bin assignment (PLAZA 5.0)

Identifier: 18.4.1.19
Parent bin: Protein modification > phosphorylation > TKL protein kinase superfamily

Genes assigned to this bin (84):
CALSI_Maker00001126, CALSI_Maker00002152, CALSI_Maker00003646, CALSI_Maker00004066, CALSI_Maker00005097, CALSI_Maker00005105, CALSI_Maker00005111, CALSI_Maker00005239, CALSI_Maker00005368, CALSI_Maker00005494, CALSI_Maker00005498, CALSI_Maker00005500, CALSI_Maker00006272, CALSI_Maker00007115, CALSI_Maker00007131, CALSI_Maker00007139, CALSI_Maker00007148, CALSI_Maker00007150, CALSI_Maker00007160, CALSI_Maker00007165, CALSI_Maker00008365, CALSI_Maker00012957, CALSI_Maker00013946, CALSI_Maker00014092, CALSI_Maker00014095,
CALSI_Maker00014188, CALSI_Maker00014471, CALSI_Maker00014472, CALSI_Maker00014547, CALSI_Maker00015051, CALSI_Maker00016202, CALSI_Maker00017075, CALSI_Maker00017660, CALSI_Maker00017662, CALSI_Maker00018965, CALSI_Maker00018972, CALSI_Maker00019211, CALSI_Maker00019257, CALSI_Maker00019562, CALSI_Maker00019564, CALSI_Maker00019565, CALSI_Maker00020258, CALSI_Maker00020773, CALSI_Maker00022312, CALSI_Maker00022665, CALSI_Maker00023582, CALSI_Maker00024177, CALSI_Maker00024244, CALSI_Maker00026159, CALSI_Maker00026162,
CALSI_Maker00026165, CALSI_Maker00027686, CALSI_Maker00028024, CALSI_Maker00028727, CALSI_Maker00030663, CALSI_Maker00030807, CALSI_Maker00031192, CALSI_Maker00032941, CALSI_Maker00033484, CALSI_Maker00033540, CALSI_Maker00034852, CALSI_Maker00038870, CALSI_Maker00038889, CALSI_Maker00038892, CALSI_Maker00040455, CALSI_Maker00041905, CALSI_Maker00043747, CALSI_Maker00044323, CALSI_Maker00047247, CALSI_Maker00047403, CALSI_Maker00047666, CALSI_Maker00047723, CALSI_Maker00048424, CALSI_Maker00049428, CALSI_Maker00049433,
CALSI_Maker00049438, CALSI_Maker00050592, CALSI_Maker00051024, CALSI_Maker00051025, CALSI_Maker00051034, CALSI_Maker00051037, CALSI_Maker00051049, CALSI_Maker00051080, CALSI_Maker00051101
